Phytohormone action > auxin > biosynthesis > indole-3-pyruvic acid (IPyA) pathway > flavin-dependent monooxygenase (YUCCA)
Lonicera japonica, MapMan bin assignment (PLAZA 5.0)

Identifier: 11.2.1.1.2
Parent bin: Phytohormone action > auxin > biosynthesis > indole-3-pyruvic acid (IPyA) pathway

Genes assigned to this bin (15):
Lj1C39G8 Lj1C77T3 Lj2A1138T20 Lj4A198T32 Lj6A641G40 Lj7A358G17 Lj7A360T23 Lj7A360T24 Lj7A650G22 Lj7A707T39 Lj7A714T54 Lj7C359T2 Lj8A604T39 Lj8A612T15 Lj8P442T12
